# Vesicle trafficking > Golgi-ER retrograde trafficking > vesicle tethering > COG tethering complex > component COG5

Organism: Solanum lycopersicum
Source: MapMan bin assignment (PLAZA 5.0)

Genes assigned to this bin (1):
- LOC101253027 (conserved oligomeric Golgi complex subunit 5)

Identifier: 22.2.3.1.5
Parent bin: Vesicle trafficking > Golgi-ER retrograde trafficking > vesicle tethering > COG tethering complex
